A KEGG organism pathway
Organism: Beggiatoa leptomitoformis (Prokaryotes > Bacteria > other Gammaproteobacteria > Beggiatoa)
The steps and any description are KEGG's general ones. This genome's genes are matched to them by orthology.

[Reaction sequence 1]
1) Acetyl-[acyl-carrier protein] + Malonyl-[acyl-carrier protein] => Acetoacetyl-[acp]. Acetyl-[acyl-carrier protein] + Malonyl-[acyl-carrier protein] <=> Acetoacetyl-[acp] + CO2 + Acyl-carrier protein (R04355, EC 2.3.1.179, 2.3.1.41). Catalysed by 3-oxoacyl-[acyl-carrier-protein] synthase I: fabB (AL038_01525); 3-oxoacyl-[acyl-carrier-protein] synthase II: fabF (AL038_15060).
2) Acetoacetyl-[acp] <=> (3R)-3-Hydroxybutanoyl-[acyl-carrier protein]. (3R)-3-Hydroxybutanoyl-[acyl-carrier protein] + NADP+ <=> Acetoacetyl-[acp] + NADPH + H+ (R04533, EC 1.1.1.100). Catalysed by 3-oxoacyl-[acyl-carrier protein] reductase: AL038_02515, fabG (AL038_15050).
3) (3R)-3-Hydroxybutanoyl-[acyl-carrier protein] <=> But-2-enoyl-[acyl-carrier protein]. (3R)-3-Hydroxybutanoyl-[acyl-carrier protein] <=> But-2-enoyl-[acyl-carrier protein] + H2O (R04428, EC 4.2.1.59). Catalysed by 3-hydroxyacyl-[acyl-carrier protein] dehydratase / trans-2-decenoyl-[acyl-carrier protein] isomerase: fabA (AL038_01530); 3-hydroxyacyl-[acyl-carrier-protein] dehydratase: fabZ (AL038_15280).
4) But-2-enoyl-[acyl-carrier protein] <=> Butyryl-[acp]. Butyryl-[acp] + NAD+ <=> But-2-enoyl-[acyl-carrier protein] + NADH + H+ (R04429, EC 1.3.1.9). Catalysed by enoyl-[acyl-carrier protein] reductase I: AL038_09530, fabI (AL038_13010). Alternatively: Butyryl-[acp] + NADP+ <=> But-2-enoyl-[acyl-carrier protein] + NADPH + H+ (R04430, EC 1.3.1.10). Catalysed by enoyl-[acyl-carrier protein] reductase I: AL038_09530, fabI.
5) Butyryl-[acp] + Malonyl-[acyl-carrier protein] => 3-Oxohexanoyl-[acp]. Butyryl-[acp] + Malonyl-[acyl-carrier protein] <=> 3-Oxohexanoyl-[acp] + CO2 + Acyl-carrier protein (R04952, EC 2.3.1.179, 2.3.1.41). Catalysed by 3-oxoacyl-[acyl-carrier-protein] synthase I: fabB; 3-oxoacyl-[acyl-carrier-protein] synthase II: fabF.
6) 3-Oxohexanoyl-[acp] <=> (3R)-3-Hydroxyhexanoyl-[acyl-carrier protein]. (3R)-3-Hydroxyhexanoyl-[acyl-carrier protein] + NADP+ <=> 3-Oxohexanoyl-[acp] + NADPH + H+ (R04953, EC 1.1.1.100). Catalysed by 3-oxoacyl-[acyl-carrier protein] reductase: AL038_02515, fabG.
7) (3R)-3-Hydroxyhexanoyl-[acyl-carrier protein] <=> trans-Hex-2-enoyl-[acp]. (3R)-3-Hydroxyhexanoyl-[acyl-carrier protein] <=> trans-Hex-2-enoyl-[acp] + H2O (R04954, EC 4.2.1.59). Catalysed by 3-hydroxyacyl-[acyl-carrier protein] dehydratase / trans-2-decenoyl-[acyl-carrier protein] isomerase: fabA; 3-hydroxyacyl-[acyl-carrier-protein] dehydratase: fabZ.
8) trans-Hex-2-enoyl-[acp] <=> Hexanoyl-[acp]. Hexanoyl-[acp] + NAD+ <=> trans-Hex-2-enoyl-[acp] + NADH + H+ (R04955, EC 1.3.1.9). Catalysed by enoyl-[acyl-carrier protein] reductase I: AL038_09530, fabI. Alternatively: Hexanoyl-[acp] + NADP+ <=> trans-Hex-2-enoyl-[acp] + NADPH + H+ (R04956, EC 1.3.1.10). Catalysed by enoyl-[acyl-carrier protein] reductase I: AL038_09530, fabI.
9) Hexanoyl-[acp] + Malonyl-[acyl-carrier protein] => 3-Oxooctanoyl-[acp]. Hexanoyl-[acp] + Malonyl-[acyl-carrier protein] <=> 3-Oxooctanoyl-[acp] + CO2 + Acyl-carrier protein (R04957, EC 2.3.1.179, 2.3.1.41). Catalysed by 3-oxoacyl-[acyl-carrier-protein] synthase I: fabB; 3-oxoacyl-[acyl-carrier-protein] synthase II: fabF.
10) 3-Oxooctanoyl-[acp] <=> (3R)-3-Hydroxyoctanoyl-[acyl-carrier protein]. (3R)-3-Hydroxyoctanoyl-[acyl-carrier protein] + NADP+ <=> 3-Oxooctanoyl-[acp] + NADPH + H+ (R04536, EC 1.1.1.100). Catalysed by 3-oxoacyl-[acyl-carrier protein] reductase: AL038_02515, fabG.
11) (3R)-3-Hydroxyoctanoyl-[acyl-carrier protein] <=> trans-Oct-2-enoyl-[acp]. (3R)-3-Hydroxyoctanoyl-[acyl-carrier protein] <=> trans-Oct-2-enoyl-[acp] + H2O (R04537, EC 4.2.1.59). Catalysed by 3-hydroxyacyl-[acyl-carrier protein] dehydratase / trans-2-decenoyl-[acyl-carrier protein] isomerase: fabA; 3-hydroxyacyl-[acyl-carrier-protein] dehydratase: fabZ.
12) trans-Oct-2-enoyl-[acp] <=> Octanoyl-[acp]. Octanoyl-[acp] + NAD+ <=> trans-Oct-2-enoyl-[acp] + NADH + H+ (R04958, EC 1.3.1.9). Catalysed by enoyl-[acyl-carrier protein] reductase I: AL038_09530, fabI. Alternatively: Octanoyl-[acp] + NADP+ <=> trans-Oct-2-enoyl-[acp] + NADPH + H+ (R04959, EC 1.3.1.10). Catalysed by enoyl-[acyl-carrier protein] reductase I: AL038_09530, fabI.
13) Octanoyl-[acp] + Malonyl-[acyl-carrier protein] => 3-Oxodecanoyl-[acp]. Octanoyl-[acp] + Malonyl-[acyl-carrier protein] <=> 3-Oxodecanoyl-[acp] + CO2 + Acyl-carrier protein (R04960, EC 2.3.1.179, 2.3.1.41). Catalysed by 3-oxoacyl-[acyl-carrier-protein] synthase I: fabB; 3-oxoacyl-[acyl-carrier-protein] synthase II: fabF.
14) 3-Oxodecanoyl-[acp] <=> (3R)-3-Hydroxydecanoyl-[acyl-carrier protein]. (3R)-3-Hydroxydecanoyl-[acyl-carrier protein] + NADP+ <=> 3-Oxodecanoyl-[acp] + NADPH (R04534, EC 1.1.1.100). Catalysed by 3-oxoacyl-[acyl-carrier protein] reductase: AL038_02515, fabG.
15) (3R)-3-Hydroxydecanoyl-[acyl-carrier protein] <=> trans-Dec-2-enoyl-[acp]. (3R)-3-Hydroxydecanoyl-[acyl-carrier protein] <=> trans-Dec-2-enoyl-[acp] + H2O (R04535, EC 4.2.1.59). Catalysed by 3-hydroxyacyl-[acyl-carrier protein] dehydratase / trans-2-decenoyl-[acyl-carrier protein] isomerase: fabA; 3-hydroxyacyl-[acyl-carrier-protein] dehydratase: fabZ.
16) trans-Dec-2-enoyl-[acp] <=> Decanoyl-[acp]. Decanoyl-[acp] + NAD+ <=> trans-Dec-2-enoyl-[acp] + NADH + H+ (R04961, EC 1.3.1.9). Catalysed by enoyl-[acyl-carrier protein] reductase I: AL038_09530, fabI. Alternatively: Decanoyl-[acp] + NADP+ <=> trans-Dec-2-enoyl-[acp] + NADPH + H+ (R04962, EC 1.3.1.10). Catalysed by enoyl-[acyl-carrier protein] reductase I: AL038_09530, fabI.
17) Decanoyl-[acp] + Malonyl-[acyl-carrier protein] => 3-Oxododecanoyl-[acp]. Decanoyl-[acp] + Malonyl-[acyl-carrier protein] <=> 3-Oxododecanoyl-[acp] + CO2 + Acyl-carrier protein (R04963, EC 2.3.1.179, 2.3.1.41). Catalysed by 3-oxoacyl-[acyl-carrier-protein] synthase I: fabB; 3-oxoacyl-[acyl-carrier-protein] synthase II: fabF.
18) 3-Oxododecanoyl-[acp] <=> (3R)-3-Hydroxydodecanoyl-[acyl-carrier protein]. (3R)-3-Hydroxydodecanoyl-[acyl-carrier protein] + NADP+ <=> 3-Oxododecanoyl-[acp] + NADPH + H+ (R04964, EC 1.1.1.100). Catalysed by 3-oxoacyl-[acyl-carrier protein] reductase: AL038_02515, fabG.
19) (3R)-3-Hydroxydodecanoyl-[acyl-carrier protein] <=> trans-Dodec-2-enoyl-[acp]. (3R)-3-Hydroxydodecanoyl-[acyl-carrier protein] <=> trans-Dodec-2-enoyl-[acp] + H2O (R04965, EC 4.2.1.59). Catalysed by 3-hydroxyacyl-[acyl-carrier protein] dehydratase / trans-2-decenoyl-[acyl-carrier protein] isomerase: fabA; 3-hydroxyacyl-[acyl-carrier-protein] dehydratase: fabZ.
20) trans-Dodec-2-enoyl-[acp] <=> Dodecanoyl-[acyl-carrier protein]. Dodecanoyl-[acyl-carrier protein] + NAD+ <=> trans-Dodec-2-enoyl-[acp] + NADH + H+ (R04724, EC 1.3.1.9). Catalysed by enoyl-[acyl-carrier protein] reductase I: AL038_09530, fabI. Alternatively: Dodecanoyl-[acyl-carrier protein] + NADP+ <=> trans-Dodec-2-enoyl-[acp] + NADPH + H+ (R04725, EC 1.3.1.10). Catalysed by enoyl-[acyl-carrier protein] reductase I: AL038_09530, fabI.
21) Dodecanoyl-[acyl-carrier protein] + Malonyl-[acyl-carrier protein] => 3-Oxotetradecanoyl-[acp]. Dodecanoyl-[acyl-carrier protein] + Malonyl-[acyl-carrier protein] <=> 3-Oxotetradecanoyl-[acp] + CO2 + Acyl-carrier protein (R04726, EC 2.3.1.179, 2.3.1.41). Catalysed by 3-oxoacyl-[acyl-carrier-protein] synthase I: fabB; 3-oxoacyl-[acyl-carrier-protein] synthase II: fabF.
22) 3-Oxotetradecanoyl-[acp] <=> (3R)-3-Hydroxytetradecanoyl-[acyl-carrier protein]. (3R)-3-Hydroxytetradecanoyl-[acyl-carrier protein] + NADP+ <=> 3-Oxotetradecanoyl-[acp] + NADPH + H+ (R04566, EC 1.1.1.100). Catalysed by 3-oxoacyl-[acyl-carrier protein] reductase: AL038_02515, fabG.
23) (3R)-3-Hydroxytetradecanoyl-[acyl-carrier protein] <=> trans-Tetradec-2-enoyl-[acp]. (3R)-3-Hydroxytetradecanoyl-[acyl-carrier protein] <=> trans-Tetradec-2-enoyl-[acp] + H2O (R04568, EC 4.2.1.59). Catalysed by 3-hydroxyacyl-[acyl-carrier protein] dehydratase / trans-2-decenoyl-[acyl-carrier protein] isomerase: fabA; 3-hydroxyacyl-[acyl-carrier-protein] dehydratase: fabZ.
24) trans-Tetradec-2-enoyl-[acp] <=> Tetradecanoyl-[acp]. Tetradecanoyl-[acp] + NAD+ <=> trans-Tetradec-2-enoyl-[acp] + NADH + H+ (R04966, EC 1.3.1.9). Catalysed by enoyl-[acyl-carrier protein] reductase I: AL038_09530, fabI. Alternatively: Tetradecanoyl-[acp] + NADP+ <=> trans-Tetradec-2-enoyl-[acp] + NADPH + H+ (R04967, EC 1.3.1.10). Catalysed by enoyl-[acyl-carrier protein] reductase I: AL038_09530, fabI.
25) Tetradecanoyl-[acp] + Malonyl-[acyl-carrier protein] => 3-Oxohexadecanoyl-[acp]. Tetradecanoyl-[acp] + Malonyl-[acyl-carrier protein] <=> 3-Oxohexadecanoyl-[acp] + CO2 + Acyl-carrier protein (R04968, EC 2.3.1.179, 2.3.1.41). Catalysed by 3-oxoacyl-[acyl-carrier-protein] synthase I: fabB; 3-oxoacyl-[acyl-carrier-protein] synthase II: fabF.
26) 3-Oxohexadecanoyl-[acp] <=> (3R)-3-Hydroxypalmitoyl-[acyl-carrier protein]. (3R)-3-Hydroxypalmitoyl-[acyl-carrier protein] + NADP+ <=> 3-Oxohexadecanoyl-[acp] + NADPH + H+ (R04543, EC 1.1.1.100). Catalysed by 3-oxoacyl-[acyl-carrier protein] reductase: AL038_02515, fabG.
27) (3R)-3-Hydroxypalmitoyl-[acyl-carrier protein] <=> trans-Hexadec-2-enoyl-[acp]. (3R)-3-Hydroxypalmitoyl-[acyl-carrier protein] <=> trans-Hexadec-2-enoyl-[acp] + H2O (R04544, EC 4.2.1.59). Catalysed by 3-hydroxyacyl-[acyl-carrier protein] dehydratase / trans-2-decenoyl-[acyl-carrier protein] isomerase: fabA; 3-hydroxyacyl-[acyl-carrier-protein] dehydratase: fabZ.
28) trans-Hexadec-2-enoyl-[acp] <=> Hexadecanoyl-[acp]. Hexadecanoyl-[acp] + NAD+ <=> trans-Hexadec-2-enoyl-[acp] + NADH + H+ (R04969, EC 1.3.1.9). Catalysed by enoyl-[acyl-carrier protein] reductase I: AL038_09530, fabI. Alternatively: Hexadecanoyl-[acp] + NADP+ <=> trans-Hexadec-2-enoyl-[acp] + NADPH + H+ (R04970, EC 1.3.1.10). Catalysed by enoyl-[acyl-carrier protein] reductase I: AL038_09530, fabI.

[Reaction sequence 2 (genes listed for only part of it)]
1) Acetyl-CoA <=> Malonyl-CoA. ATP + Acetyl-CoA + HCO3- <=> ADP + Orthophosphate + Malonyl-CoA (R00742, EC 6.4.1.2). Catalysed by acetyl-CoA carboxylase, biotin carboxylase subunit: accC (AL038_13420); acetyl-CoA carboxylase carboxyl transferase subunit alpha: accA (AL038_08285); acetyl-CoA carboxylase carboxyl transferase subunit beta: AL038_13245; acetyl-CoA carboxylase biotin carboxyl carrier protein: AL038_13425.
2) Malonyl-CoA => Malonyl-[acyl-carrier protein]. Malonyl-CoA + Acyl-carrier protein <=> CoA + Malonyl-[acyl-carrier protein] (R01626, EC 2.3.1.39). Catalysed by [acyl-carrier-protein] S-malonyltransferase: fabD (AL038_15045).
3) From the substrate of step 1: Acetyl-CoA => Acetyl-[acyl-carrier protein]. Reaction R01624. No gene is listed for this step.
4) Acetyl-[acyl-carrier protein] + Malonyl-[acyl-carrier protein] => Acetoacetyl-[acp]. Reaction R04355 (fabB, fabF), as in step 1 of reaction sequence 1.
* Alternative to steps 3-4: Acetyl-CoA + Malonyl-[acyl-carrier protein] => Acetoacetyl-[acp]. Acetyl-CoA + Malonyl-[acyl-carrier protein] <=> Acetoacetyl-[acp] + CoA + CO2 (R10707, EC 2.3.1.180). Catalysed by 3-oxoacyl-[acyl-carrier-protein] synthase III: fabH (AL038_15040).

[Further reactions]
* Hexadecanoic acid => Palmitoyl-CoA. ATP + Hexadecanoic acid + CoA <=> AMP + Palmitoyl-CoA + Diphosphate (R01280, EC 6.2.1.3). Catalysed by long-chain-fatty-acid---CoA ligase: AL038_12170, AL038_12530.
* Acyl-[acyl-carrier protein] + Malonyl-[acyl-carrier protein] => 3-Oxoacyl-[acyl-carrier protein]. Acyl-[acyl-carrier protein] + Malonyl-[acyl-carrier protein] <=> 3-Oxoacyl-[acyl-carrier protein] + CO2 + Acyl-carrier protein (R02768, EC 2.3.1.179, 2.3.1.41). Catalysed by 3-oxoacyl-[acyl-carrier-protein] synthase I: fabB; 3-oxoacyl-[acyl-carrier-protein] synthase II: fabF.
* 3-Oxoacyl-[acyl-carrier protein] <=> (3R)-3-Hydroxyacyl-[acyl-carrier protein]. (3R)-3-Hydroxyacyl-[acyl-carrier protein] + NADP+ <=> 3-Oxoacyl-[acyl-carrier protein] + NADPH + H+ (R02767, EC 1.1.1.100). Catalysed by 3-oxoacyl-[acyl-carrier protein] reductase: AL038_02515, fabG.
* (3R)-3-Hydroxyacyl-[acyl-carrier protein] <=> trans-2,3-Dehydroacyl-[acyl-carrier protein]. (3R)-3-Hydroxyacyl-[acyl-carrier protein] <=> trans-2,3-Dehydroacyl-[acyl-carrier protein] + H2O (R10208, EC 4.2.1.59). Catalysed by 3-hydroxyacyl-[acyl-carrier protein] dehydratase / trans-2-decenoyl-[acyl-carrier protein] isomerase: fabA; 3-hydroxyacyl-[acyl-carrier-protein] dehydratase: fabZ.
* trans-2,3-Dehydroacyl-[acyl-carrier protein] <=> Acyl-[acyl-carrier protein]. Acyl-[acyl-carrier protein] + NAD+ <=> trans-2,3-Dehydroacyl-[acyl-carrier protein] + NADH + H+ (R01403, EC 1.3.1.9). Catalysed by enoyl-[acyl-carrier protein] reductase I: AL038_09530, fabI.
* trans-2,3-Dehydroacyl-[acyl-carrier protein] <=> Acyl-[acyl-carrier protein]. Acyl-[acyl-carrier protein] + NADP+ <=> trans-2,3-Dehydroacyl-[acyl-carrier protein] + NADPH + H+ (R01404, EC 1.3.1.10). Catalysed by enoyl-[acyl-carrier protein] reductase I: AL038_09530, fabI.
* Hexadecanoyl-[acp] + Malonyl-[acyl-carrier protein] => 3-Oxostearoyl-[acp]. Hexadecanoyl-[acp] + Malonyl-[acyl-carrier protein] <=> 3-Oxostearoyl-[acp] + Acyl-carrier protein + CO2 (R07762, EC 2.3.1.179, 2.3.1.41). Catalysed by 3-oxoacyl-[acyl-carrier-protein] synthase I: fabB; 3-oxoacyl-[acyl-carrier-protein] synthase II: fabF.
* 3-Oxostearoyl-[acp] <=> (3R)-3-Hydroxyoctadecanoyl-[acyl-carrier protein]. 3-Oxostearoyl-[acp] + NADPH + H+ <=> (3R)-3-Hydroxyoctadecanoyl-[acyl-carrier protein] + NADP+ (R07763, EC 1.1.1.100). Catalysed by 3-oxoacyl-[acyl-carrier protein] reductase: AL038_02515, fabG.
* (3R)-3-Hydroxyoctadecanoyl-[acyl-carrier protein] <=> (2E)-Octadecenoyl-[acp]. (3R)-3-Hydroxyoctadecanoyl-[acyl-carrier protein] <=> (2E)-Octadecenoyl-[acp] + H2O (R07764, EC 2.3.1.-, 4.2.1.-). Catalysed by 3-hydroxyacyl-[acyl-carrier-protein] dehydratase: fabZ.
* (2E)-Octadecenoyl-[acp] <=> Octadecanoyl-[acyl-carrier protein]. (2E)-Octadecenoyl-[acp] + NADH + H+ <=> Octadecanoyl-[acyl-carrier protein] + NAD+ (R07765, EC 1.3.1.9). Catalysed by enoyl-[acyl-carrier protein] reductase I: AL038_09530, fabI.
* trans-Dec-2-enoyl-[acp] <=> cis-Dec-3-enoyl-[acp] (R07639, EC 5.3.3.14). Catalysed by 3-hydroxyacyl-[acyl-carrier protein] dehydratase / trans-2-decenoyl-[acyl-carrier protein] isomerase: fabA.
* Long-chain fatty acid => Long-chain acyl-CoA. ATP + Long-chain fatty acid + CoA <=> AMP + Diphosphate + Long-chain acyl-CoA (R00390, EC 6.2.1.3). Catalysed by long-chain-fatty-acid---CoA ligase: AL038_12170, AL038_12530.

[Other genes on the map]
* AL038_02865: acyl carrier protein [K02078]
* acpP (AL038_15055): acyl carrier protein [K02078]

This pathway is Fatty acid biosynthesis - Beggiatoa leptomitoformis.
KEGG pathway blep00061
Class: Metabolism > Lipid metabolism

[Modules complete in this genome]
* beta-Oxidation, acyl-CoA synthesis (M00086)
* Fatty acid biosynthesis, initiation (M00082)
* Fatty acid biosynthesis, elongation (M00083)
